MapMan bin: Coenzyme metabolism > tetrapyrrol biosynthesis > protoporphyrin IX formation > coproporphyrinogen III oxidase activities > oxygen-independent coproporphyrinogen III oxidase (HemN)
Species: Fragaria vesca
Database: MapMan bin assignment (PLAZA 5.0)
Identifier: 7.12.4.2.2
Parent bin: Coenzyme metabolism > tetrapyrrol biosynthesis > protoporphyrin IX formation > coproporphyrinogen III oxidase activities

Genes assigned to this bin (2):
- FvH4_5g07331
- FvH4_5g07462
